One subsystem of EMBL GEMs Lactobacillus herbarum TCF032 E4, a genome-scale metabolic model of Lactobacillus herbarum TCF032 E4: 73 reactions and 55 genes.
The model file names no subsystems; reactions are grouped by the subsystem or pathway that their identifiers have in BiGG, VMH, KEGG or MetaCyc, so a group may be only a fragment of its pathway.

1. S-Propane-1,2-diol facilitated transport
   (S)-Propane-1,2-diol [extracellular space] <=> (S)-Propane-1,2-diol [cytosol]

2. 2-dehydro-D-gluconate reductase (NADH)
   H+ + Nicotinamide adenine dinucleotide - reduced + 2-Dehydro-D-gluconate => D-Gluconate + Nicotinamide adenine dinucleotide  (cytosol)
   Genes: WP_048000422.1

3. 5-dehydro-D-gluconate reductase, EC 1.1.1.69
   5-Dehydro-D-gluconate + H+ + Nicotinamide adenine dinucleotide phosphate - reduced <=> D-Gluconate + Nicotinamide adenine dinucleotide phosphate  (cytosol)
   Genes: WP_047998536.1

4. Gluconokinase, EC 2.7.1.12
   ATP + D-Gluconate => 6-Phospho-D-gluconate + ADP + H+  (cytosol)
   Genes: WP_047999302.1

5. 2-dehydro-D-gluconate reductase (NADPH), EC 1.1.1.215
   H+ + Nicotinamide adenine dinucleotide phosphate - reduced + 2-Dehydro-D-gluconate => D-Gluconate + Nicotinamide adenine dinucleotide phosphate  (cytosol)
   Genes: WP_048000422.1

6. Arabinose-5-phosphate isomerase, EC 5.3.1.13
   D-Ribulose 5-phosphate <=> D-Arabinose 5-phosphate  (cytosol)
   Genes: WP_048000754.1

7. Arbutin 6-phosphate glucohydrolase, EC 3.2.1.86
   Arbutin 6-phosphate + H2O => D-Glucose 6-phosphate + Hydroquinone  (cytosol)
   Genes: WP_048000413.1 or WP_048000543.1 or WP_048000995.1

8. Phosphoglucomutase, EC 5.4.2.5
   D-Glucose 1-phosphate <=> D-Glucose 6-phosphate  (cytosol)
   Genes: WP_047999041.1

9. Alpha,alpha-trehalose-phosphate synthase (UDP-forming), EC 2.4.1.15
   D-Glucose 6-phosphate + UDPglucose => H+ + Alpha,alpha'-Trehalose 6-phosphate + UDP  (cytosol)

10. Trehalose-6-phosphate hydrolase, EC 3.2.1.93
   H2O + Alpha,alpha'-Trehalose 6-phosphate => D-Glucose 6-phosphate + D-Glucose  (cytosol)
   Genes: WP_047998738.1 or WP_047998789.1

11. N-acetylmuramate 6-phosphate hydrolase, EC 4.2.1.126
   N-acetylmuramate 6-phosphate + H2O => N-Acetyl-D-glucosamine 6-phosphate + D-Lactate  (cytosol)
   Genes: WP_047998544.1

12. N-acetylglucosamine-6-phosphate deacetylase, EC 3.5.1.25
   N-Acetyl-D-glucosamine 6-phosphate + H2O => Acetate + D-Glucosamine 6-phosphate  (cytosol)
   Genes: WP_047998893.1

13. Glucosamine-6-phosphate deaminase, EC 3.5.99.6
   D-Glucosamine 6-phosphate + H2O => D-Fructose 6-phosphate + Ammonium  (cytosol)
   Genes: WP_047998772.1

14. D-fructose 6-phosphate phosphatase
   D-Fructose 6-phosphate + H2O => D-Fructose + Phosphate  (cytosol)
   Genes: WP_048000982.1

15. Hexokinase (D-fructose:ATP), EC 2.7.1.4
   ATP + D-Fructose => ADP + D-Fructose 6-phosphate + H+  (cytosol)
   Genes: WP_047998599.1

16. Mannitol-1-phosphate 5-dehydrogenase, EC 1.1.1.17
   D-Mannitol 1-phosphate + Nicotinamide adenine dinucleotide <=> D-Fructose 6-phosphate + H+ + Nicotinamide adenine dinucleotide - reduced  (cytosol)
   Genes: WP_047998777.1

17. Mannose-6-phosphate isomerase, EC 5.3.1.8
   D-Mannose 6-phosphate <=> D-Fructose 6-phosphate  (cytosol)
   Genes: WP_048000203.1

18. N-acetylmannosamine 6-phosphate epimerase, EC 5.1.3.9
   N-Acetyl-D-mannosamine 6-phosphate <=> N-Acetyl-D-glucosamine 6-phosphate  (cytosol)

19. Adenosine hydrolase, EC 3.2.2.8
   Adenosine + H2O => Adenine + D-Ribose  (cytosol)
   Genes: WP_048000950.1

20. Ribokinase, EC 2.7.1.15
   ATP + D-Ribose => ADP + H+ + Alpha-D-Ribose 5-phosphate  (cytosol)
   Genes: WP_047998603.1 or WP_048000073.1

21. Ribose 5-phosphate phosphatase
   H2O + Alpha-D-Ribose 5-phosphate => Phosphate + D-Ribose  (cytosol)
   Genes: WP_048000982.1

22. N-acetyl-D-mannosamine kinase, EC 2.7.1.60
   N-Acetyl-D-mannosamine + ATP => N-Acetyl-D-mannosamine 6-phosphate + ADP + H+  (cytosol)
   Genes: WP_082137284.1

23. L-fucose isomerase, EC 5.3.1.3
   D Arabinose <=> D-Ribulose  (cytosol)
   Genes: WP_048000125.1

24. 6-phospho-beta-glucosidase
   H2O + 6pgg c => D-Glucose 6-phosphate + D-Glucose  (cytosol)
   Genes: WP_048000995.1

25. Cytidine hydrolase, EC 3.2.2.8
   Cytidine + H2O => Cytosine + D-Ribose  (cytosol)
   Genes: WP_048000294.1 or WP_048000442.1 or WP_048000950.1

26. 2-dehydro-3-deoxygluconokinase, EC 2.7.1.45
   2-Dehydro-3-deoxy-D-gluconate + ATP => 2-Dehydro-3-deoxy-D-gluconate 6-phosphate + ADP + H+  (cytosol)
   Genes: WP_047998583.1 or WP_047998584.1

27. Deoxyribokinase, EC 2.7.1.15
   ATP + Deoxyribose => 2-Deoxy-D-ribose 5-phosphate + ADP + H+  (cytosol)
   Genes: WP_048000073.1

28. Deoxyribose-phosphate aldolase, EC 4.1.2.4
   2-Deoxy-D-ribose 5-phosphate => Acetaldehyde + Glyceraldehyde 3-phosphate  (cytosol)

29. Tagatose-bisphosphate aldolase, EC 4.1.2.40
   D-Tagatose 1,6-biphosphate <=> Dihydroxyacetone phosphate + Glyceraldehyde 3-phosphate  (cytosol)

30. Glycerol-3-phosphate dehydrogenase (NADP), EC 1.1.1.94
   Glycerol 3-phosphate + Nicotinamide adenine dinucleotide phosphate <=> Dihydroxyacetone phosphate + H+ + Nicotinamide adenine dinucleotide phosphate - reduced  (cytosol)
   Genes: WP_047998993.1

31. Rhamnulose-1-phosphate aldolase, EC 4.1.2.19
   L-Rhamnulose 1-phosphate <=> Dihydroxyacetone phosphate + L-Lactaldehyde  (cytosol)
   Genes: WP_047998570.1

32. Lactaldehyde dehydrogenase, EC 1.2.1.22
   H2O + L-Lactaldehyde + Nicotinamide adenine dinucleotide => 2 H+ + L-Lactate + Nicotinamide adenine dinucleotide - reduced  (cytosol)

33. Fructose-1-phosphate kinase, EC 2.7.1.56
   ATP + D-Fructose 1-phosphate => ADP + D-Fructose 1,6-bisphosphate + H+  (cytosol)
   Genes: WP_047999959.1

34. A-galactosidase (melibiose), EC 3.2.1.22
   H2O + Melibiose => D-Galactose + D-Glucose  (cytosol)
   Genes: WP_047998523.1 or WP_048000401.1

35. Galactokinase, EC 2.7.1.6
   ATP + D-Galactose <=> ADP + Alpha-D-Galactose 1-phosphate + H+  (cytosol)
   Genes: WP_047998520.1

36. UDPglucose--hexose-1-phosphate uridylyltransferase, EC 2.7.7.12
   Alpha-D-Galactose 1-phosphate + UDPglucose <=> D-Glucose 1-phosphate + UDPgalactose  (cytosol)

37. UDPglucose 4-epimerase, EC 5.1.3.2
   UDPglucose <=> UDPgalactose  (cytosol)
   Genes: WP_047998958.1 or WP_048000755.1

38. Galactitol-1-phosphate dehydrogenase, EC 1.1.1.251, 1.1.1.
   Galactitol 1-phosphate + Nicotinamide adenine dinucleotide <=> H+ + Nicotinamide adenine dinucleotide - reduced + D-Tagatose 6-phosphate  (cytosol)
   Genes: WP_048000257.1

39. Phosphofructokinase, EC 2.7.1.56
   ATP + D-Tagatose 6-phosphate => ADP + H+ + D-Tagatose 1,6-biphosphate  (cytosol)
   Genes: WP_047999778.1

40. Hydroxypyruvate reductase (NADH), EC 1.1.1.81
   H+ + Hydroxypyruvate + Nicotinamide adenine dinucleotide - reduced => (R)-Glycerate + Nicotinamide adenine dinucleotide  (cytosol)
   Genes: WP_048000422.1

41. Hydroxypyruvate reductase (NADPH), EC 1.1.1.81
   H+ + Hydroxypyruvate + Nicotinamide adenine dinucleotide phosphate - reduced => (R)-Glycerate + Nicotinamide adenine dinucleotide phosphate  (cytosol)
   Genes: WP_048000422.1

42. Ketoinositol reductase
   Myo-Inositol + Nicotinamide adenine dinucleotide phosphate <=> H+ + Nicotinamide adenine dinucleotide phosphate - reduced + 2-Inosose  (cytosol)
   Genes: WP_047999235.1

43. B-galactosidase, EC 3.2.1.23
   H2O + Lactose => D-Galactose + D-Glucose  (cytosol)
   Genes: WP_047998521.1 or WP_048001068.1

44. B-galactosidase, EC 3.2.1.23
   H2O + Lactose => D-Galactose + D-Glucose  (periplasm)

45. Lyxose isomerase, EC 5.3.1.-
   L-Lyxose => L-Xylulose  (cytosol)
   Genes: WP_047998571.1

46. L-xylulokinase, EC 2.7.1.53
   ATP + L-Xylulose => ADP + H+ + L-Xylulose 5-phosphate  (cytosol)

47. L-xylulose 5-phosphate 3-epimerase, EC 5.1.3.22
   L-Xylulose 5-phosphate => L-Ribulose 5-phosphate  (cytosol)

48. L-ribulose-phosphate 4-epimerase, EC 5.1.3.4
   L-Ribulose 5-phosphate <=> D-Xylulose 5-phosphate  (cytosol)
   Genes: WP_047998597.1

49. Maltodextrin glucosidase (maltoheptaose), EC 3.2.1.20
   H2O + Maltoheptaose => D-Glucose + Maltohexaose  (cytosol)
   Genes: WP_047998636.1 or WP_047998733.1 or WP_048000401.1

50. Maltodextrin glucosidase (maltohexaose), EC 3.2.1.20
   H2O + Maltohexaose => D-Glucose + Maltopentaose  (cytosol)
   Genes: WP_047998636.1 or WP_047998733.1 or WP_048000401.1

51. Maltodextrin glucosidase (maltopentaose), EC 3.2.1.74
   H2O + Maltopentaose => D-Glucose + Maltotetraose  (cytosol)
   Genes: WP_047998636.1 or WP_047998733.1 or WP_048000401.1

52. Maltodextrin glucosidase (maltotetraose)
   H2O + Maltotetraose => D-Glucose + Maltotriose  (cytosol)
   Genes: WP_047998636.1 or WP_047998733.1 or WP_048000401.1

53. Maltodextrin glucosidase (maltotriose), EC 3.2.1.20
   H2O + Maltotriose => D-Glucose + Maltose  (cytosol)
   Genes: WP_047998636.1 or WP_047998733.1 or WP_048000401.1

54. Maltose trehalose isomerase, EC 5.4.99.16
   Trehalose <=> Maltose  (cytosol)
   Genes: WP_047998738.1

55. 2-Oxobutanoate formate lyase, EC 2.3.1.54
   2-Oxobutanoate + Coenzyme A => Formate + Propanoyl-CoA  (cytosol)
   Genes: WP_048000875.1 or (WP_048000875.1 and WP_048000876.1)

56. Pyruvate synthase
   2-Oxobutanoate + Coenzyme A + Ferredoxin (oxidized form 4:2) <=> CO2 + H+ + Propanoyl-CoA + Ferredoxin (reduced form 4:2)  (cytosol)

57. Phosphate acetyltransferase, EC 2.3.1.8
   Phosphate + Propanoyl-CoA => Coenzyme A + Propanoyl phosphate  (cytosol)
   Genes: WP_047999030.1

58. Propionate kinase, EC 2.7.2.15
   ADP + Propanoyl phosphate <=> ATP + Propionate (n-C3:0)  (cytosol)
   Genes: WP_047998750.1 or WP_048000907.1

59. Acetate-CoA ligase (ADP-forming), EC 6.2.1.13
   ATP + Coenzyme A + Propionate (n-C3:0) => ADP + Phosphate + Propanoyl-CoA  (cytosol)

60. Phosphoglycolate phosphatase, EC 3.1.3.18
   2-Phosphoglycolate + H2O => Glycolate + Phosphate  (cytosol)
   Genes: WP_048000741.1

61. Glycolate oxidase
   Glycolate + Ubiquinone-8 => Glyoxylate + Ubiquinol-8  (cytosol)
   Genes: WP_047998813.1

62. Glycolate oxidase
   Glycolate + Menaquinone 8 => Glyoxylate + Menaquinol 8  (cytosol)
   Genes: WP_047998813.1

63. Glycolate oxidase
   2-Demethylmenaquinone 8 + Glycolate => 2-Demethylmenaquinol 8 + Glyoxylate  (cytosol)
   Genes: WP_047998813.1

64. Phosphomannomutase, EC 5.4.2.8
   D-Mannose 1-phosphate <=> D-Mannose 6-phosphate  (cytosol)
   Genes: WP_047999000.1

65. Mannose 6-phosphate phosphatase
   H2O + D-Mannose 6-phosphate => D-Mannose + Phosphate  (cytosol)
   Genes: WP_048000065.1 or WP_048000982.1

66. Hexokinase (D-mannose:ATP), EC 2.7.1.7
   ATP + D-Mannose => ADP + H+ + D-Mannose 6-phosphate  (cytosol)

67. L-rhamnose isomerase, EC 5.3.1.14
   L-Rhamnose <=> L-Rhamnulose  (cytosol)
   Genes: WP_047998571.1

68. Rhamnulokinase, EC 2.7.1.5
   ATP + L-Rhamnulose => ADP + H+ + L-Rhamnulose 1-phosphate  (cytosol)
   Genes: WP_047998573.1

69. Sucrose hydrolyzing enzyme, EC 3.2.1.48
   H2O + Sucrose => D-Fructose + D-Glucose  (cytosol)
   Genes: WP_047998733.1

70. Uridine hydrolase, EC 3.2.2.3
   H2O + Uridine => D-Ribose + Uracil  (cytosol)
   Genes: WP_048000294.1 or WP_048000442.1 or WP_048000950.1

71. Glycerol-3-phosphatase, EC 3.1.3.21
   Glycerol 3-phosphate + H2O => Glycerol + Phosphate  (cytosol)
   Genes: WP_048000982.1

72. Glycerol dehydrogenase, EC 1.1.1.6
   Glycerol + Nicotinamide adenine dinucleotide => Dihydroxyacetone + H+ + Nicotinamide adenine dinucleotide - reduced  (cytosol)

73. Glycerol kinase, EC 2.7.1.30
   ATP + Glycerol => ADP + Glycerol 3-phosphate + H+  (cytosol)
   Genes: WP_047999059.1 or WP_048000974.1

Genes: WP_048000422.1, WP_047998536.1, WP_048000754.1, WP_048000413.1, WP_048000543.1, WP_048000995.1, WP_047998544.1, WP_048000950.1, WP_047998893.1, WP_082137284.1, WP_048000125.1, WP_048000294.1, WP_048000442.1, WP_047998583.1, WP_047998584.1, WP_048000073.1, WP_048000982.1, WP_047999959.1, WP_047998993.1, WP_047998772.1, WP_047998520.1, WP_047998523.1, WP_048000401.1, WP_048000257.1, WP_047998813.1, WP_047999059.1, WP_048000974.1, WP_047999302.1, WP_047998599.1, WP_047999235.1, WP_047998521.1, WP_048001068.1, WP_047998571.1, WP_047998777.1, WP_048000203.1, WP_047998636.1, WP_047998733.1, WP_048000065.1, WP_047998738.1, WP_048000875.1, WP_048000876.1, WP_047999778.1, WP_048000741.1, WP_047999041.1, WP_047999000.1, WP_047998750.1, WP_048000907.1, WP_047999030.1, WP_047998603.1, WP_047998597.1, WP_047998573.1, WP_047998570.1, WP_047998789.1, WP_047998958.1, WP_048000755.1

Subsystem: Alternate Carbon Metabolism